Organism: Streptomyces laurentii. Proteins placed by automatic annotation (unreviewed entries).

Sub-pathway: CDP-diacylglycerol from sn-glycerol 3-phosphate
Step 3 of 3: phosphatidate cytidylyltransferase (EC 2.7.7.41). Genes: SLA_5514 (A0A160P413)
  a 1,2-diacyl-sn-glycero-3-phosphate + CTP + H(+) = a CDP-1,2-diacyl-sn-glycerol + diphosphate [RHEA:16229]

Pathway: CDP-diacylglycerol biosynthesis (phospholipid metabolism) in Streptomyces laurentii.
